Organism: Sequoiadendron giganteum
Source: MapMan bin assignment (PLAZA 5.0)

Genes assigned to this bin (21):
SEGI_02468 SEGI_03379 SEGI_06271 SEGI_07648 SEGI_08991 SEGI_10691 SEGI_11041 SEGI_11214 SEGI_14037 SEGI_15108 SEGI_15435 SEGI_15605 SEGI_15742 SEGI_17830 SEGI_25487 SEGI_25523 SEGI_27623 SEGI_28062 SEGI_31179 SEGI_35697 SEGI_40310

MapMan bin: Protein homeostasis > ubiquitin-proteasome system > ubiquitin-fold protein conjugation > ubiquitin conjugation (ubiquitylation) > ubiquitin-ligase E3 activities > RING-domain E3 ligase activities > RING-HC-class E3 ligase
Identifier: 19.2.2.1.4.3.2
Parent bin: Protein homeostasis > ubiquitin-proteasome system > ubiquitin-fold protein conjugation > ubiquitin conjugation (ubiquitylation) > ubiquitin-ligase E3 activities > RING-domain E3 ligase activities
